One subsystem of AGORA2 Prevotella melaninogenica D18, a genome-scale metabolic model of Prevotella melaninogenica D18, version 2.01: 4 reactions and 17 genes.
Reactions are grouped by the subsystem they have in other AGORA2 strains.

1. 2-hydroxyhepta-2,4-diene-1,7-dioate isomerase, EC 4.1.1.68
   2-Hydroxyhepta-2-4-dienedioate <=> 2-Oxohept-3-ene-1,7-dioate  (cytoplasm)
   Genes: WP_004358791.1
   MetaNetX MNXR85184

2. 3-Maleylpyruvate cis-trans-isomerase
   Maleylpyruvate <=> 3-Fumarylpyruvate  (cytoplasm)
   Genes: WP_004358848.1 or WP_036885730.1 or WP_036886932.1 or WP_004359883.1 or WP_036885731.1 or WP_036886934.1 or WP_036886585.1 or WP_004360175.1 or WP_004361232.1

3. ATP:[protein]-L-tyrosine O-phosphotransferase (receptor-type)
   ATP + proton + Protein tyrosine <=> Protein Tyrosine Phosphate + ADP  (cytoplasm)
   Genes: WP_013264633.1 or WP_036886101.1 or WP_004360605.1

4. Tyrosine Transaminase, EC 2.6.1.1, 2.6.1.5, 2.6.1.57, 2.6.1.9
   2-Oxoglutarate + L-tyrosine <=> 3-(4-hydroxyphenyl)pyruvate + L-glutamate  (cytoplasm)
   Genes: 575612.3.1154_16_21.peg or 575612.3.1154_16_21.peg or 575612.3.1399_21.peg or 575612.3.849_21.peg or 575612.3.852_20.peg
   KEGG R00734; MetaNetX MNXR105000

Genes: WP_004358791.1, WP_004358848.1, WP_036885730.1, WP_036886932.1, WP_004359883.1, WP_036885731.1, WP_036886934.1, WP_036886585.1, WP_004360175.1, WP_004361232.1, WP_013264633.1, WP_036886101.1, WP_004360605.1, 575612.3.1154_16_21.peg, 575612.3.1399_21.peg, 575612.3.849_21.peg, 575612.3.852_20.peg

Subsystem: Tyrosine metabolism